1931275.8 (emmamglass/ProbioticsAndWomensHealth): Tryptophan metabolism
Organism: Neisseria dumasiana
8 reactions and 11 genes.
The model file names no subsystems; reactions are grouped by the subsystem or pathway that their identifiers have in BiGG, VMH, KEGG or MetaCyc, so a group may be only a fragment of its pathway.
Identifiers like nzo:SAMEA4504057_1557 are KEGG genes, often of other species, which seem to stand in for this genome's matching genes.

1. 5-Hydroxyindoleacetaldehyde:NAD+ oxidoreductase, EC 1.2.1.3
   5-Hydroxyindoleacetaldehyde + H2O + NAD <=> 5-Hydroxyindoleacetate + NADH + 2 H+  (cytosol)
   Genes: nzo:SAMEA4504057_1557 or nci:NCTC10296_00768

2. Indole-3-acetaldehyde:NAD+ oxidoreductase, EC 1.2.1.3
   Indoleacetaldehyde + H2O + NAD <=> Indoleacetate + NADH + 2 H+  (cytosol)
   Genes: nzo:SAMEA4504057_1557 or nci:NCTC10296_00768

3. 3-Indoleacetonitrile aminohydrolase, EC 3.5.5.1
   3-Indoleacetonitrile + 2 H2O <=> NH3 + Indoleacetate  (cytosol)
   Genes: dar:Daro_3329

4. Indole Acetamide Hydrolase, EC 3.5.1.4
   Indole-3-acetamide + H2O => NH3 + Indoleacetate  (cytosol)
   Genes: lagg:B0E33_10030 or nci:NCTC10296_00205 or vei:Veis_0353 or yin:CH53_3717

5. Hydorogen-peroxide:hydrogen-peroxide oxidoreductase, EC 1.11.1.21, 1.11.1.6
   2 3-Hydroxyanthranilate + 4 O2 => 2 O2- + Cinnavalininate + 2 H2O2 + 2 H+  (cytosol)
   Genes: nwe:SAMEA3174300_1473

6. 2-Aminomuconate semialdehyde:NAD+ 6-oxidoreductase, EC 1.2.1.32
   2-Aminomuconate semialdehyde + H2O + NAD <=> NADH + 2 H+ + o-Aminomuconate  (cytosol)
   Genes: nci:NCTC10296_00912

7. 2-Aminomuconate Aminohydrolase, EC 3.5.99.5
   o-Aminomuconate + H2O => 4-Oxalocrotonate + NH3  (cytosol)
   Genes: lyt:DWG18_05825

8. 2-Oxoadipate Dehydrogenase Complex, EC 1.2.4.2, 1.8.1.4, 2.3.1.61
   NAD + CoA + 2-Oxoadipate <=> NADH + CO2 + Glutaryl-CoA  (cytosol)
   Genes: nzo:SAMEA4504057_1170

Genes: nzo:SAMEA4504057_1557, nci:NCTC10296_00768, lyt:DWG18_05825, lagg:B0E33_10030, nci:NCTC10296_00205, vei:Veis_0353, yin:CH53_3717, nwe:SAMEA3174300_1473, dar:Daro_3329, nci:NCTC10296_00912, nzo:SAMEA4504057_1170